Vitamin B6 Metabolism (PW536458)

Organism: Vibrio fluvialis PG41
Category: Metabolic
Propagated by homology from PW000891

Summary
Vitamin B6 metabolism in bacteria involves the biosynthesis and utilization of various forms of Vitamin B6, primarily pyridoxal 5'-phosphate (PLP), the active form of the vitamin. Bacteria can synthesize Vitamin B6 through two main pathways: the de novo DXP-independent pathway (pyridoxal phosphate biosynthesis I) and the DXP-dependent pathway. In the de novo pathway, key enzymes like Pdx1 and Pdx2 convert intermediates into pyridoxine 5'-phosphate (PNP), which is then oxidized to PLP by the enzyme pyridoxine phosphate oxidase (PdxH). PLP acts as a cofactor for various enzymes involved in amino acid metabolism, including transaminases, decarboxylases, and racemases.Bacteria rely on PLP for critical cellular processes, including amino acid metabolism, stress response, and protection against oxidative damage.

Reactions among these elements
1. 2-Amino-3-oxo-4-phosphonooxybutyrate + Hydrogen Ion => 2-Amino-3-phosphonopropionic acid + Carbon dioxide

Compounds and other labels in the diagram
1-Deoxy-D-xylulose 5-phosphate; 2-Amino-3-oxo-4-phosphonooxybutyrate; 2-Amino-3-phosphonopropionic acid; 2-Oxo-3-hydroxy-4-phosphobutanoic acid; 4-Phospho-D-erythronate; [PTS enzyme I]-L-histidine;  [PTS enzyme I]-Nπ-phospho-L-histidine; Adenosine diphosphate; Adenosine triphosphate; Ammonium; Carbon dioxide; D-Erythrose 4-phosphate; D-Glyceraldehyde 3-phosphate; Erythrose; Hydrogen Ion; Hydrogen peroxide; L-Glutamic acid; NAD; NADH; O-Phospho-4-hydroxy-L-threonine; Oxoglutaric acid; Oxygen; Phosphate; Pyridoxal; Pyridoxal 5'-phosphate; Pyridoxamine; Pyridoxamine 5'-phosphate; Pyridoxine; Pyridoxine 5'-phosphate; Pyruvic acid; Water